adenine and adenosine salvage II in Hypericibacter adhaerens
Subsystem of Hypericibacter-adhaerens (paromita98/RECONSTRUCTION-OF-GENOME-SCALE-METABOLIC-MODEL), a genome-scale metabolic model of Hypericibacter adhaerens. It holds 6 reactions and 3 genes.

1. Adenosine ribohydrolase, EC 3.2.2.1
   H2O + Adenosine => Adenine + D-Ribose  (cytosol)
   Genes: NZ_CP042582_1_2246314_2247261

2. AMP:diphosphate phospho-D-ribosyltransferase, EC 2.4.2.7
   Adenine + PRPP => PPi + H+ + AMP  (cytosol)
   Genes: NZ_CP042582_1_1459428_1458922

3. Adenosine ribohydrolase, EC 3.2.2.1
   H2O + Adenosine <=> Adenine + beta-D-Ribofuranose  (cytosol)
   Genes: NZ_CP042582_1_2246314_2247261

4. GMP:diphosphate 5-phospho-alpha-D-ribosyltransferase, EC 2.4.2.7
   PRPP + Guanine => PPi + H+ + GMP  (cytosol)
   Genes: NZ_CP042582_1_1459428_1458922 or NZ_CP042582_1_596124_595678

5. 1-(5'-Phosphoribosyl)-5-amino-4-imidazolecarboxamide:pyrophosphate phosphoribosyltransferase, EC 2.4.2.7
   PRPP + 5-Amino-4-imidazolecarboxyamide => PPi + H+ + AICAR  (cytosol)
   Genes: NZ_CP042582_1_1459428_1458922

6. adenine phosphoribosyltransferase, EC 2.4.2.7
   PPi + H+ + AICAR <=> PRPP + C04051  (cytosol)
   Genes: NZ_CP042582_1_1459428_1458922

Genes: NZ_CP042582_1_1459428_1458922, NZ_CP042582_1_596124_595678, NZ_CP042582_1_2246314_2247261